Organism: Ostreococcus lucimarinus
Source: MapMan bin assignment (Mercator4 X4, Ensembl Plants 39)

Phosphatidic acid (5):
OSTLU_31162, OSTLU_33830, OSTLU_35343, GpaT, OSTLU_19583

Phosphatidylethanolamine (3):
- OSTLU_93031 (hypothetical protein)
- OSTLU_33520 (predicted protein)
- OSTLU_8198 (predicted protein)

Phosphatidylcholine (4):
OSTLU_28292, OSTLU_30372, OSTLU_8198, OSTLU_93031

Phosphatidylserine (1):
- OSTLU_3295 (hypothetical protein)

Phosphatidylglycerol (4):
OSTLU_5256 OSTLU_39077 OSTLU_32481 OSTLU_37424

Phosphatidylinositol (1):
- OSTLU_7533 (hypothetical protein)

Cardiolipin (1):
- OSTLU_5483 (hypothetical protein)

Betaine lipids (1):
OSTLU_27669

MapMan bin: Lipid metabolism > glycerolipid synthesis
Identifier: 5.2
Parent bin: Lipid metabolism
Child terms with annotated genes: Lipid metabolism > glycerolipid synthesis > phosphatidic acid (5); Lipid metabolism > glycerolipid synthesis > phosphatidylethanolamine (3); Lipid metabolism > glycerolipid synthesis > phosphatidylcholine (4); Lipid metabolism > glycerolipid synthesis > phosphatidylserine (1); Lipid metabolism > glycerolipid synthesis > phosphatidylglycerol (4); Lipid metabolism > glycerolipid synthesis > phosphatidylinositol (1); Lipid metabolism > glycerolipid synthesis > cardiolipin (1); Lipid metabolism > glycerolipid synthesis > betaine lipids (1)
